Organism: Derxia gummosa DSM 723. Proteins placed by automatic annotation (unreviewed entries).

Sub-pathway: phosphatidylglycerol from CDP-diacylglycerol
Step 2 of 2: phosphatidylglycerophosphatase (EC 3.1.3.27). Genes: A0A8B6X1E9
  a 1,2-diacyl-sn-glycero-3-phospho-(1'-sn-glycero-3'-phosphate) + H2O = a 1,2-diacyl-sn-glycero-3-phospho-(1'-sn-glycerol) + phosphate [RHEA:33751]

Pathway: phosphatidylglycerol biosynthesis (phospholipid metabolism) in Derxia gummosa DSM 723.
